FoF1-type ATP synthase in Kordiimonas pumila N18

Genome GCF_015240255.1 (Alphaproteobacteria); 9 of 12 orthologous groups present.

- AtpA, FoF1-type ATP synthase, alpha subunit (COG0056; EC 7.1.2.2): ICL80_RS15435 (WP_194213622.1, 510 aa)
- AtpD, FoF1-type ATP synthase, beta subunit (COG0055; EC 7.1.2.2): ICL80_RS15425 (WP_194213620.1, 472 aa)
- AtpG, FoF1-type ATP synthase, gamma subunit (COG0224; EC 7.1.2.2): ICL80_RS15430 (WP_194213621.1, 296 aa)
- AtpH, FoF1-type ATP synthase, delta subunit (COG0712; EC 7.1.2.2): ICL80_RS15440 (WP_194213623.1, 186 aa)
- AtpC, FoF1-type ATP synthase, epsilon subunit (COG0355; EC 7.1.2.2): ICL80_RS15420 (WP_194213619.1, 135 aa)
- AtpB, FoF1-type ATP synthase, membrane subunit a (COG0356; EC 7.1.2.2): ICL80_RS13400 (WP_194213059.1, 249 aa)
- AtpF, FoF1-type ATP synthase, membrane subunit b or b' (COG0711; EC 7.1.2.2): ICL80_RS13385 (WP_194213053.1, 167 aa), ICL80_RS13390 (WP_194213055.1, 182 aa)
- AtpE, FoF1-type ATP synthase, membrane subunit c/Archaeal/vacuolar-type H+-ATPase, subunit K (COG0636; EC 7.1.2.2): ICL80_RS13395 (WP_194213057.1, 74 aa)
- AtpZ, FoF1-type ATP synthase AtpZ/Atp1/AtpQ subunit, putative Ca2+/Mg2+ transporter (COG5336; EC 7.1.2.2): ICL80_RS13405 (WP_194213061.1, 102 aa)
Not found in this genome: AtpI (COG3312), Atp1 (COG5756), AtpR (COG5757)
